Organism: Brassica oleracea
Source: MapMan bin assignment (PLAZA 5.0)

Genes assigned to this bin (1):
- BolC6t36581H

MapMan bin: DNA damage response > base excision repair (BER) > formamidopyrimidine-DNA glycosylase (FPG1)
Identifier: 14.5.1
Parent bin: DNA damage response > base excision repair (BER)
